Pathway: Drug metabolism - cytochrome P450 - Scylla paramamosain (green mud crab)
KEGG pathway sprm00982
Organism: Scylla paramamosain (green mud crab) (Eukaryotes > Animals > other Arthropods > Crustaceans)
The steps and any description are KEGG's general ones. This genome's genes are matched to them by orthology.
Only part of this genome's gene assignments is listed here.
Class: Metabolism > Xenobiotics biodegradation and metabolism

Reactions
  Morphine (BAN) => Morphine-3-glucuronide. Morphine + UDP-glucuronate <=> Morphine-3-glucuronide + UDP (R08262, EC 2.4.1.17). Catalysed by glucuronosyltransferase: 135089171, 135089200, 135089203, 135089207, 135089283, 135106092.
  Morphine (BAN) => Morphine-6-glucuronide. Morphine + UDP-glucuronate <=> Morphine-6-glucuronide + UDP (R08263, EC 2.4.1.17). Catalysed by glucuronosyltransferase: 135089171, 135089200, 135089203, 135089207, 135089283, 135106092.
  Codeine (USP) => Codeine-6-glucuronide. UDP-glucuronate + Codeine <=> UDP + Codeine-6-glucuronide (R08261, EC 2.4.1.17). Catalysed by glucuronosyltransferase: 135089171, 135089200, 135089203, 135089207, 135089283, 135106092.
  Aldophosphamide => Alcophosphamide. Aldophosphamide + NADH + H+ <=> Alcophosphamide + NAD+ (R08281, EC 1.1.1.1). Catalysed by S-(hydroxymethyl)glutathione dehydrogenase / alcohol dehydrogenase: Fdh (135114872).
  Aldophosphamide => Carboxyphosphamide. Aldophosphamide + NAD+ + H2O <=> Carboxyphosphamide + NADH + H+ (R08282, EC 1.2.1.5). Catalysed by aldehyde dehydrogenase (NAD(P)+): 135095653.
  Aldophosphamide => Carboxyphosphamide. Aldophosphamide + NADP+ + H2O <=> Carboxyphosphamide + NADPH + H+ (R08283, EC 1.2.1.5). Catalysed by aldehyde dehydrogenase (NAD(P)+): 135095653.
  2-Phenyl-1,3-propanediol monocarbamate => 3-Carbamoyl-2-phenylpropionaldehyde. 2-Phenyl-1,3-propanediol monocarbamate + NAD+ <=> 3-Carbamoyl-2-phenylpropionaldehyde + NADH + H+ (R08306, EC 1.1.1.1). Catalysed by S-(hydroxymethyl)glutathione dehydrogenase / alcohol dehydrogenase: Fdh.
  3-Carbamoyl-2-phenylpropionaldehyde => 3-Carbamoyl-2-phenylpropionic acid. 3-Carbamoyl-2-phenylpropionaldehyde + NAD+ + H2O <=> 3-Carbamoyl-2-phenylpropionic acid + NADH + H+ (R08307, EC 1.2.1.5). Catalysed by aldehyde dehydrogenase (NAD(P)+): 135095653.
  4-Hydroxy-5-phenyltetrahydro-1,3-oxazin-2-one => 5-Phenyl-1,3-oxazinane-2,4-dione. 4-Hydroxy-5-phenyltetrahydro-1,3-oxazin-2-one + NAD+ <=> 5-Phenyl-1,3-oxazinane-2,4-dione + NADH + H+ (R08310, EC 1.1.1.1). Catalysed by S-(hydroxymethyl)glutathione dehydrogenase / alcohol dehydrogenase: Fdh.
